Organism: Allium sativum
Source: MapMan bin assignment (PLAZA 5.0)

COP9 signalosome complex (12):
Asa2G05303, Asa2G06217, Asa3G00017, Asa4G05039, Asa4G05082, Asa5G01372, Asa5G03102, Asa6G04802, Asa7G02211, Asa7G02213, Asa7G05021, Asa7G06903

Deneddylase activities (7):
Asa1G03635, Asa1G04219, Asa2G04630, Asa2G04634, Asa3G00656, Asa5G00192, Asa5G02041

MapMan bin: Protein homeostasis > ubiquitin-proteasome system > ubiquitin-fold protein deconjugation > RUB deconjugation
Identifier: 19.2.3.3
Parent bin: Protein homeostasis > ubiquitin-proteasome system > ubiquitin-fold protein deconjugation
Child terms with annotated genes: Protein homeostasis > ubiquitin-proteasome system > ubiquitin-fold protein deconjugation > RUB deconjugation > COP9 signalosome complex (12); Protein homeostasis > ubiquitin-proteasome system > ubiquitin-fold protein deconjugation > RUB deconjugation > deneddylase activities (7)
